A KEGG organism pathway
Organism: Chionomys nivalis (European snow vole) (Eukaryotes > Animals > Mammals > Rodents)
Projected from a reference pathway through KEGG orthologs, so not all of it need apply to this organism.
Only part of this genome's gene assignments is listed here.

Interactions and regulation (reference wiring, genes placed by orthology)
Tnf induces expression of Sele.
130872467 [TLR9] activates Myd88.
130879335 [GNAQ] indirectly activates Plcb3 group (Plcb3, Plcb4, Plcb1, Plcb2).
Plcb3 group indirectly activates Prkca/Prkcb/Prkcg via Calcium cation.

Genes
Ido1 (130862993): indoleamine 2,3-dioxygenase [K00463; EC 1.13.11.52]
Ido2 (130863060): indoleamine 2,3-dioxygenase [K00463; EC 1.13.11.52]
Prkca (130876971): classical protein kinase C alpha type [K02677; EC 2.7.11.13]
Tnf (130862300): tumor necrosis factor superfamily, member 2 [K03156]
Faslg (130875099): tumor necrosis factor ligand superfamily member 6 [K04389]
Il1b (130881861): interleukin 1 beta [K04519]
130879335: guanine nucleotide-binding protein G(q) subunit alpha [K04634]
Myd88 (130872931): myeloid differentiation primary response protein MyD88 [K04729]
Il6 (130887863): interleukin 6 [K05405]
Il12a (130866018): interleukin 12A [K05406]
Il12b (130878780): interleukin 12B [K05425]
Il10 (130875108): interleukin 10 [K05443]
130872819: interleukin 18 [K05482]
Plcb3 (130879697): phosphatidylinositol phospholipase C, beta [K05858; EC 3.1.4.11]
Plcb4 (130881153): phosphatidylinositol phospholipase C, beta [K05858; EC 3.1.4.11]
Plcb1 (130881178): phosphatidylinositol phospholipase C, beta [K05858; EC 3.1.4.11]
Plcb2 (130881701): phosphatidylinositol phospholipase C, beta [K05858; EC 3.1.4.11]
Lama4 (130869805): laminin, alpha 4 [K06241]
Sele (130875167): selectin, endothelial cell [K06494]
130872467: toll-like receptor 9 [K10161]
Nppa (130884438): natriuretic peptide A [K12334]
Prkcb (130879156): classical protein kinase C beta type [K19662; EC 2.7.11.13]
Prkcg (130869888): classical protein kinase C gamma type [K19663; EC 2.7.11.13]

The pathway described above: African trypanosomiasis - Chionomys nivalis (European snow vole)
KEGG pathway cnl05143
Class: Human Diseases > Infectious disease: parasitic
